Transport, Outer Membrane in Kribbella flavida DSM 17836
Subsystem of EMBL GEMs Kribbella flavida DSM 17836, a genome-scale metabolic model of Kribbella flavida DSM 17836. It holds 15 reactions and 2 genes.
The model file names no subsystems; reactions are grouped by the subsystem or pathway that their identifiers have in BiGG, VMH, KEGG or MetaCyc, so a group may be only a fragment of its pathway.

- 2-Dehydro-D-gluconate [extracellular space] <=> 2-Dehydro-D-gluconate [periplasm]. Ketogluconate transport via diffusion  extracellular to periplasm, no gene assigned.
- 3-Methylbutanoic acid [extracellular space] <=> 3-Methylbutanoic acid [periplasm]. 3-methylbutanoic acid transport via diffusion (extracellular to periplasm), encoded by WP_012922518.1.
- 4-Hydroxybenzaldehyde [extracellular space] <=> 4-Hydroxybenzaldehyde [periplasm]. 4-hydroxybenzaldehyde transport via diffusion (extracellular to periplasm), encoded by WP_012922518.1.
- 4-Hydroxybenzoate [extracellular space] <=> 4-Hydroxybenzoate [periplasm]. 4-Hydroxybenzoate transport (extracellular), encoded by WP_012922518.1.
- Arsenate [extracellular space] <=> Arsenate [periplasm]. Arsenate transporter (extracellular to periplasm), encoded by WP_012922518.1.
- Benzyl alcohol [periplasm] <=> Benzyl alcohol [extracellular space]. Benzyl alcohol transport via diffusion (extraorganism to periplasm), encoded by WP_012922518.1.
- Benzoate [extracellular space] <=> Benzoate [periplasm]. Benzoate transport via diffusion (extracellular to periplasm), encoded by WP_012922518.1.
- Deoxyadenosine [extracellular space] <=> Deoxyadenosine [periplasm]. Deoxyadenosine transport via diffusion (extracellular to periplasm), no gene assigned.
- Deoxycytidine [extracellular space] <=> Deoxycytidine [periplasm]. Deoxycytidine transport via diffusion (extracellular to periplasm), no gene assigned.
- Guanine [extracellular space] <=> Guanine [periplasm]. Guanine transport via diffusion (extracellular to periplasm), encoded by WP_012922518.1.
- 4-Hydroxyphenylacetate [extracellular space] <=> 4-Hydroxyphenylacetate [periplasm]. 4-hydroxyphenylacetate transport via diffusion (extracellular to periplasm), encoded by WP_012919645.1.
- Inosine [extracellular space] <=> Inosine [periplasm]. Inosine transport via diffusion (extracellular to periplasm), no gene assigned.
- L-Cysteate [extracellular space] <=> L-Cysteate [periplasm]. L-cysteate transport via ABC system  (extracellular to periplasm), encoded by WP_012922518.1.
- Oxalate [extracellular space] <=> Oxalate [periplasm]. Oxalate:Formate antiporter (extracellular to periplasm), encoded by WP_012922518.1.
- Toluene [extracellular space] <=> Toluene [periplasm]. Toluene  outer membrane porin transport, encoded by WP_012922518.1.

Genes: WP_012922518.1, WP_012919645.1